# Pinene, camphor and geraniol degradation - Pseudomonas sessilinigenes
KEGG pathway psep00907
Organism: Pseudomonas sessilinigenes (Prokaryotes > Bacteria > other Gammaproteobacteria > Pseudomonas)
The steps and any description are KEGG's general ones. This genome's genes are matched to them by orthology.
Class: Metabolism > Metabolism of terpenoids and polyketides

## Reactions
- Geranoyl-CoA => 3-(4-Methylpent-3-en-1-yl)pent-2-enedioyl-CoA. ATP + Geranoyl-CoA + HCO3- <=> ADP + Orthophosphate + 3-(4-Methylpent-3-en-1-yl)pent-2-enedioyl-CoA (R03494, EC 6.4.1.5). Catalysed by geranyl-CoA carboxylase alpha subunit: C4K39_6117; geranyl-CoA carboxylase beta subunit: C4K39_6114.
- 3-(4-Methylpent-3-en-1-yl)pent-2-enedioyl-CoA => 3-Hydroxy-3-(4-methylpent-3-en-1-yl)glutaryl-CoA. 3-Hydroxy-3-(4-methylpent-3-en-1-yl)glutaryl-CoA <=> 3-(4-Methylpent-3-en-1-yl)pent-2-enedioyl-CoA + H2O (R03493, EC 4.2.1.57). Catalysed by isohexenylglutaconyl-CoA hydratase: C4K39_6116.
- 3-Hydroxy-3-(4-methylpent-3-en-1-yl)glutaryl-CoA => 7-Methyl-3-oxo-6-octenoyl-CoA. 3-Hydroxy-3-(4-methylpent-3-en-1-yl)glutaryl-CoA <=> 7-Methyl-3-oxo-6-octenoyl-CoA + Acetate (R08090, EC 4.1.3.4). Catalysed by hydroxymethylglutaryl-CoA lyase: C4K39_5884.
- 7-Methyl-3-oxo-6-octenoyl-CoA => 5-Methylhex-4-enoyl-CoA. 7-Methyl-3-oxo-6-octenoyl-CoA + CoA <=> 5-Methylhex-4-enoyl-CoA + Acetyl-CoA (R08091, EC 2.3.1.16). Catalysed by acetyl-CoA acyltransferase: C4K39_2043, C4K39_2914, C4K39_4991, C4K39_6264.
- (2E)-5-Methylhexa-2,4-dienoyl-CoA => 3-Hydroxy-5-methylhex-4-enoyl-CoA. (2E)-5-Methylhexa-2,4-dienoyl-CoA + H2O <=> 3-Hydroxy-5-methylhex-4-enoyl-CoA (R08093, EC 4.2.1.17). Catalysed by enoyl-CoA hydratase: C4K39_5074; 3-hydroxyacyl-CoA dehydrogenase / enoyl-CoA hydratase / 3-hydroxybutyryl-CoA epimerase: C4K39_1911; 3-hydroxyacyl-CoA dehydrogenase / enoyl-CoA hydratase / 3-hydroxybutyryl-CoA epimerase / enoyl-CoA isomerase: C4K39_2042, C4K39_4993.
- 3-Hydroxy-5-methylhex-4-enoyl-CoA => 5-Methyl-3-oxo-4-hexenoyl-CoA. 3-Hydroxy-5-methylhex-4-enoyl-CoA + NAD+ <=> 5-Methyl-3-oxo-4-hexenoyl-CoA + NADH + H+ (R08094, EC 1.1.1.35). Catalysed by 3-hydroxyacyl-CoA dehydrogenase / enoyl-CoA hydratase / 3-hydroxybutyryl-CoA epimerase: C4K39_1911; 3-hydroxyacyl-CoA dehydrogenase / enoyl-CoA hydratase / 3-hydroxybutyryl-CoA epimerase / enoyl-CoA isomerase: C4K39_2042, C4K39_4993.
- 5-Methyl-3-oxo-4-hexenoyl-CoA => 3-Methylcrotonyl-CoA. 5-Methyl-3-oxo-4-hexenoyl-CoA + CoA <=> 3-Methylcrotonyl-CoA + Acetyl-CoA (R08095, EC 2.3.1.16). Catalysed by acetyl-CoA acyltransferase: C4K39_2043, C4K39_2914, C4K39_4991, C4K39_6264.
- cis-2-Methyl-5-isopropylhexa-2,5-dienoyl-CoA => 3-Hydroxy-2,6-dimethyl-5-methylene-heptanoyl-CoA. cis-2-Methyl-5-isopropylhexa-2,5-dienoyl-CoA + H2O <=> 3-Hydroxy-2,6-dimethyl-5-methylene-heptanoyl-CoA (R06411, EC 4.2.1.17). Catalysed by enoyl-CoA hydratase: C4K39_5074; 3-hydroxyacyl-CoA dehydrogenase / enoyl-CoA hydratase / 3-hydroxybutyryl-CoA epimerase: C4K39_1911; 3-hydroxyacyl-CoA dehydrogenase / enoyl-CoA hydratase / 3-hydroxybutyryl-CoA epimerase / enoyl-CoA isomerase: C4K39_2042, C4K39_4993.
- trans-2-Methyl-5-isopropylhexa-2,5-dienoyl-CoA => 3-Hydroxy-2,6-dimethyl-5-methylene-heptanoyl-CoA. trans-2-Methyl-5-isopropylhexa-2,5-dienoyl-CoA + H2O <=> 3-Hydroxy-2,6-dimethyl-5-methylene-heptanoyl-CoA (R06412, EC 4.2.1.17). Catalysed by enoyl-CoA hydratase: C4K39_5074; 3-hydroxyacyl-CoA dehydrogenase / enoyl-CoA hydratase / 3-hydroxybutyryl-CoA epimerase: C4K39_1911; 3-hydroxyacyl-CoA dehydrogenase / enoyl-CoA hydratase / 3-hydroxybutyryl-CoA epimerase / enoyl-CoA isomerase: C4K39_2042, C4K39_4993.
- Links (R)-(+)-Citronellal and Citronellate. (R)-(+)-Citronellal + NAD+ + H2O <=> Citronellate + NADH + H+ (R08087, EC 1.2.1.-). Catalysed by citronellol/citronellal dehydrogenase: C4K39_6113.
- Citronellate => Citronellyl-CoA. Citronellate + CoA + ATP <=> Citronellyl-CoA + AMP + Diphosphate (R08088, EC 6.2.1.-). Catalysed by citronellyl-CoA synthetase: C4K39_6278.
- Citronellyl-CoA => Geranoyl-CoA. Citronellyl-CoA + Acceptor <=> Geranoyl-CoA + Reduced acceptor (R08089, EC 1.3.99.-). Catalysed by citronellyl-CoA dehydrogenase: C4K39_6115.
- Links (S)-(-)-Citronellal and Citronellate. (S)-(-)-Citronellal + NAD+ + H2O <=> Citronellate + NADH + H+ (R08096, EC 1.2.1.-). Catalysed by citronellol/citronellal dehydrogenase: C4K39_6113.
- Links beta-Citronellol and (R)-(+)-Citronellal. beta-Citronellol + NAD+ <=> (R)-(+)-Citronellal + NADH + H+ (R10125, EC 1.1.1.-). Catalysed by citronellol/citronellal dehydrogenase: C4K39_6113.
- Links (-)-Citronellol and (S)-(-)-Citronellal. (-)-Citronellol + NAD+ <=> (S)-(-)-Citronellal + NADH + H+ (R10126, EC 1.1.1.-). Catalysed by citronellol/citronellal dehydrogenase: C4K39_6113.
